Multi-process regulation
Marchantia polymorpha, MapMan bin assignment (MapMan store resource 538)

Identifier: 27
Child terms with annotated genes: Multi-process regulation > circadian clock system (13); Multi-process regulation > TOR (Target Of Rapamycin) signalling (8); Multi-process regulation > UPR (Unfolded Protein Response) signalling (9); Multi-process regulation > RAM (Regulation of Ace2 and Morphogenesis) signalling (7); Multi-process regulation > ppGpp (hyperphosphorylated guanylate) signalling (3); Multi-process regulation > YDA-MAPK signalling module (2); Multi-process regulation > retrograde signalling (2); Multi-process regulation > Programmed Cell Death (PCD) system (14); Multi-process regulation > SnRK1-kinase regulatory system (13); Multi-process regulation > 14-3-3 regulatory system (5); Multi-process regulation > ROP-GTPase regulatory system (12); Multi-process regulation > phosphatidylinositol and inositol phosphate system (40); Multi-process regulation > pyrophosphate homeostasis (5); Multi-process regulation > calcium-dependent signalling (38); Multi-process regulation > G-protein-dependent signalling (5)

Multi-process regulation > circadian clock system (13):
mapoly0061s0139, mapoly0085s0081, mapoly0015s0022, mapoly0025s0010, mapoly0101s0068, mapoly0259s0004, mapoly0014s0165, mapoly0042s0058, mapoly0014s0139, mapoly0085s0033, mapoly0033s0009, mapoly0161s0021, mapoly0122s0007

Multi-process regulation > TOR (Target Of Rapamycin) signalling (8):
mapoly0002s0262, mapoly0006s0227, mapoly0011s0043, mapoly0012s0149, mapoly0032s0168, mapoly0036s0077, mapoly0047s0119, mapoly0070s0030

Multi-process regulation > UPR (Unfolded Protein Response) signalling (9):
- mapoly0010s0193
- mapoly0035s0113
- mapoly0155s0018
- mapoly0028s0145
- mapoly0116s0005
- mapoly0022s0095
- mapoly0029s0149
- mapoly0130s0030
- mapoly0088s0016

Multi-process regulation > RAM (Regulation of Ace2 and Morphogenesis) signalling (7):
- mapoly0019s0183
- mapoly0102s0039
- mapoly0001s0303
- mapoly0124s0011
- mapoly0202s0010
- mapoly0046s0074
- mapoly0074s0073

Multi-process regulation > ppGpp (hyperphosphorylated guanylate) signalling (3):
- mapoly0053s0013
- mapoly0053s0023
- mapoly0002s0095

Multi-process regulation > YDA-MAPK signalling module (2):
mapoly0015s0179 mapoly0085s0091

Multi-process regulation > retrograde signalling (2):
mapoly0036s0086, mapoly0030s0063

Multi-process regulation > Programmed Cell Death (PCD) system (14):
mapoly0029s0102, mapoly0044s0042, mapoly0013s0025, mapoly0107s0002, mapoly0084s0075, mapoly0002s0001, mapoly0020s0020, mapoly0109s0037, mapoly0143s0002, mapoly0028s0078, mapoly0483s0001, mapoly0080s0013, mapoly0035s0080, mapoly0051s0042

Multi-process regulation > SnRK1-kinase regulatory system (13):
mapoly0002s0054, mapoly0002s0309, mapoly0009s0230, mapoly0027s0183, mapoly0028s0019, mapoly0038s0082, mapoly0051s0005, mapoly0069s0064, mapoly0118s0039, mapoly0126s0046, mapoly0158s0025, mapoly0160s0010, mapoly1745s0001

Multi-process regulation > 14-3-3 regulatory system (5):
mapoly0009s0108, mapoly0030s0157, mapoly0043s0019, mapoly0365s0001, mapoly0365s0002

Multi-process regulation > ROP-GTPase regulatory system (12):
mapoly0039s0099, mapoly0051s0092, mapoly0029s0034, mapoly0008s0253, mapoly0059s0060, mapoly0067s0087, mapoly0021s0072, mapoly0016s0151, mapoly0021s0134, mapoly0171s0028, mapoly0055s0122, mapoly0005s0273

Multi-process regulation > phosphatidylinositol and inositol phosphate system (40):
- mapoly0140s0029
- mapoly0001s0304
- mapoly0071s0023
- mapoly0027s0125
- mapoly0002s0194
- mapoly0092s0044
- mapoly0058s0093
- mapoly0002s0272
- mapoly0020s0015
- mapoly0028s0139
- mapoly0181s0012
- mapoly0027s0188
- mapoly0056s0107
- mapoly0032s0130
- mapoly0024s0023
- mapoly0001s0203
- mapoly0001s0261
- mapoly0065s0021
- mapoly0031s0038
- mapoly0006s0212
- mapoly0061s0035
- mapoly0090s0047
- mapoly0016s0179
- mapoly0001s0451
- mapoly0091s0020
- mapoly0003s0185
- mapoly0087s0031
- mapoly0117s0012
- mapoly0013s0108
- mapoly0029s0078
- mapoly0087s0006
- mapoly0002s0010
- mapoly0031s0140
- mapoly0001s0228
- mapoly0063s0062
- mapoly0092s0046
- mapoly0051s0036
- mapoly0118s0021
- mapoly0077s0005
- mapoly0106s0058

Multi-process regulation > pyrophosphate homeostasis (5):
- mapoly0041s0092
- mapoly0008s0217
- mapoly0065s0068
- mapoly0029s0027
- mapoly0135s0038

Multi-process regulation > calcium-dependent signalling (38):
mapoly0001s0184 mapoly0001s0559 mapoly0004s0215 mapoly0005s0039 mapoly0007s0233 mapoly0015s0061 mapoly0016s0050 mapoly0017s0021 mapoly0025s0017 mapoly0029s0154 mapoly0031s0092 mapoly0038s0010 mapoly0042s0114 mapoly0042s0115 mapoly0042s0117 mapoly0042s0118 mapoly0045s0017 mapoly0045s0020 mapoly0066s0053 mapoly0071s0028 mapoly0071s0047 mapoly0075s0071 mapoly0083s0056 mapoly0087s0053 mapoly0089s0009
mapoly0097s0037 mapoly0098s0040 mapoly0103s0016 mapoly0103s0051 mapoly0126s0044 mapoly0126s0045 mapoly0134s0040 mapoly0155s0026 mapoly0194s0010 mapoly0212s0014 mapoly0212s0015 mapoly0214s0015 mapolyy_a0006

Multi-process regulation > G-protein-dependent signalling (5):
mapoly0023s0017 mapoly0056s0121 mapoly0073s0064 mapoly0073s0070 mapoly0129s0046
